# Cytoskeleton organisation > microtubular network > Kinesin microtubule-based motor protein activities

Organism: Erigeron canadensis
Source: MapMan bin assignment (PLAZA 5.0)

Cytoskeleton organisation > microtubular network > Kinesin microtubule-based motor protein activities > motor protein (Kinesin-1) (1):
ECA246G1564

Cytoskeleton organisation > microtubular network > Kinesin microtubule-based motor protein activities > motor protein (Kinesin-12) (8):
ECA233G2744, ECA233G5566, ECA236G0887, ECA238G3279, ECA240G0498, ECA246G1021, ECA246G5119, ECA248G1770

Cytoskeleton organisation > microtubular network > Kinesin microtubule-based motor protein activities > motor protein (Kinesin-13) (3):
ECA234G3508 ECA234G4547 ECA240G2322

Cytoskeleton organisation > microtubular network > Kinesin microtubule-based motor protein activities > motor protein (Kinesin-14) (15):
ECA238G1069 ECA246G1560 ECA236G0558 ECA236G2822 ECA246G4244 ECA238G3829 ECA233G1024 ECA236G0503 ECA248G0454 ECA233G5319 ECA234G3224 ECA236G1483 ECA236G0945 ECA240G1330 ECA234G2348

Cytoskeleton organisation > microtubular network > Kinesin microtubule-based motor protein activities > motor protein (Kinesin-U) (4):
- ECA233G5278
- ECA234G0288
- ECA240G3057
- ECA246G3154

Cytoskeleton organisation > microtubular network > Kinesin microtubule-based motor protein activities > motor protein (Kinesin-4) (4):
ECA246G0586, ECA232G4893, ECA232G3828, ECA247G3542

Cytoskeleton organisation > microtubular network > Kinesin microtubule-based motor protein activities > motor protein (Kinesin-5) (6):
ECA248G3318, ECA236G2589, ECA248G0967, ECA248G3979, ECA236G0719, ECA248G0078

Cytoskeleton organisation > microtubular network > Kinesin microtubule-based motor protein activities > motor protein (Kinesin-6) (1):
ECA238G0815

Cytoskeleton organisation > microtubular network > Kinesin microtubule-based motor protein activities > motor protein (Kinesin-7) (15):
- ECA232G3355
- ECA233G3901
- ECA233G5423
- ECA233G5745
- ECA236G3168
- ECA238G1911
- ECA238G2055
- ECA238G2450
- ECA238G2881
- ECA240G1295
- ECA240G2203
- ECA240G2954
- ECA246G0380
- ECA247G3662
- ECA248G3643

Cytoskeleton organisation > microtubular network > Kinesin microtubule-based motor protein activities > motor protein (Kinesin-8) (2):
- ECA232G0770
- ECA247G0190

Cytoskeleton organisation > microtubular network > Kinesin microtubule-based motor protein activities > motor protein (Kinesin-10) (3):
ECA248G2783, ECA238G4036, ECA247G1765

Identifier: 20.1.3
Parent bin: Cytoskeleton organisation > microtubular network
Child terms with annotated genes: Cytoskeleton organisation > microtubular network > Kinesin microtubule-based motor protein activities > motor protein (Kinesin-1) (1); Cytoskeleton organisation > microtubular network > Kinesin microtubule-based motor protein activities > motor protein (Kinesin-12) (8); Cytoskeleton organisation > microtubular network > Kinesin microtubule-based motor protein activities > motor protein (Kinesin-13) (3); Cytoskeleton organisation > microtubular network > Kinesin microtubule-based motor protein activities > motor protein (Kinesin-14) (15); Cytoskeleton organisation > microtubular network > Kinesin microtubule-based motor protein activities > motor protein (Kinesin-U) (4); Cytoskeleton organisation > microtubular network > Kinesin microtubule-based motor protein activities > motor protein (Kinesin-4) (4); Cytoskeleton organisation > microtubular network > Kinesin microtubule-based motor protein activities > motor protein (Kinesin-5) (6); Cytoskeleton organisation > microtubular network > Kinesin microtubule-based motor protein activities > motor protein (Kinesin-6) (1); Cytoskeleton organisation > microtubular network > Kinesin microtubule-based motor protein activities > motor protein (Kinesin-7) (15); Cytoskeleton organisation > microtubular network > Kinesin microtubule-based motor protein activities > motor protein (Kinesin-8) (2); Cytoskeleton organisation > microtubular network > Kinesin microtubule-based motor protein activities > motor protein (Kinesin-10) (3)
